Exchange and demand reactions in Domibacillus antri XD80
Subsystem of EMBL GEMs Domibacillus antri XD80, a genome-scale metabolic model of Domibacillus antri XD80. It holds 156 reactions.

Boundary reactions, extracellular space, both ways: D-Glucose; H2O; 2-Dehydro-D-gluconate; H+; 2-Phosphoglycolate; L-Leucine; 3-Methylbutanoic acid; L-alanine-D-glutamate-meso-2,6-diaminoheptanedioate; 4-Hydroxybenzaldehyde; 4-Hydroxybenzoate; L-Alanine; Chloride; L-alanine-D-glutamate-meso-2,6-diaminoheptanedioate-D-alanine; L Arabinitol; 4-Aminobutanoate; Acetaldehyde; Acetate; Choline; Phosphate; Ammonium; Acetamide; 2-Oxoglutarate; L-Malate; D-Alanyl-D-alanine; D-Alanine; Glycine; L-Serine; L-Threonine; L-Arginine; Allantoin; Cys-Gly; Maltose; Maltotriose; N-Acetyl-D-glucosamine(anhydrous)N-Acetylmuramic acid; D Arabinose; Fe3+; L-Lysine; L-Aspartate; Potassium; L-Proline; Cellobiose; Methanol; Alpha Methyl D glucoside; Beta Methylglucoside; Butanesulfonate; Butyrate (n-C4:0); Benzaldehyde; Benzoate; Calcium; 1,5-Diaminopentane; Catechol; Citrate; Magnesium; Mn2+; Co2+; Zinc; Succinate; Formate; Oxalate; CO2; Cu2+; Cyanate; O2; L-Glutamate; Cytidine; Deoxycytidine; D-Lactate; D-Serine; Hexadecanoate (n-C16:0); Octadecanoate (n-C18:0); Ethanolamine; Ethanol; H2; Fe2+; Enterochelin; Fe-enterobactin; D-Fructose; Fumarate; D-Galactose; Galactitol; D-Glucosamine; Reduced glutathione; D Gluconate; D-Glucuronate; Glycerol 3-phosphate; Glycine betaine; Glycerol; Oxidized glutathione; Hydrogen peroxide; Guanine; Hydrogen sulfide; 3-hydroxycinnamic acid; Protoheme; Hexanesulfonate; 4-Hydroxyphenylacetate; 3-(3-hydroxy-phenyl)propionate; Hypoxanthine; Taurine; L-Isoleucine; L-alanine-L-glutamate; D-Malate; Two linked disacharide pentapeptide murein units (uncrosslinked, middle of chain); Two disacharide linked murein units, pentapeptide crosslinked tetrapeptide (A2pm->D-ala) (middle of chain); Two disacharide linked murein units, pentapeptide corsslinked tripeptide (A2pm->A2pm) (middle of chain); Three linked disacharide pentapeptide murein units (uncrosslinked, middle of chain); Three disacharide linked murein units (pentapeptide crosslinked tetrapeptide (A2pm->D-ala) tetrapeptide corsslinked tetrapeptide (A2pm->D-ala)) (middle of chain); Two disacharide linked murein units, tetrapeptide corsslinked tetrapeptide (A2pm->D-ala) (middle of chain); Three disacharide linked murein units (tetrapeptide crosslinked tetrapeptide (A2pm->D-ala) & tetrapeptide corsslinked tetrapeptide (A2pm->D-ala)) (middle of chain); Two linked disacharide pentapeptide and tetrapeptide murein units (uncrosslinked, middle of chain); Two linked disacharide tetrapeptide murein units (uncrosslinked, middle of chain); Two linked disacharide tetrapeptide and tripeptide murein units (uncrosslinked, middle of chain); Two linked disacharide pentapeptide and tripeptide murein units (uncrosslinked, middle of chain); Melibiose; L-Methionine; L Methionine S oxide; L methionine R oxide; D-Mannitol; Undecaprenyl-diphospho-N-acetylmuramoyl-(N-acetylglucosamine)-L-ala-D-glu-meso-2,6-diaminopimeloyl-D-ala-D-ala; Undecaprenyl diphosphate; Methanesulfonate; Nitrite; Nitrate; Nitric oxide; Uridine; Oxaloacetate; Undecaprenyl diphosphate galactose-rhamnose-mannose-abequose-acetyl; L Ornithine; Orotate; Phenylacetic acid; (R)-Pantothenate; Propionate (n-C3:0); Phenylpropanoate; Pullulan (n=1200 repeat units, alpha-1,4 and alph-1,6 bounds); Pyruvate; Sulfate; L-Valine; Raffinose; Spermidine; Salmochelin-S4-Fe-III; Salmochelin-S4; D-Sorbitol; Sulfur; Sucrose; L-tartrate; Thiamin; Thymidine; Toluene; Trehalose; Tetradecenoate (n-C14:1); Uracil.

Boundary reactions, extracellular space, both ways: Xanthine.

Boundary reactions, cytosol, leaves the system: 4-Hydroxy-benzyl alcohol; 5'-deoxyribose; 4-hydroxy-5-methyl-3(2H)-furanone; Lipoate (protein bound); Siroheme.